Regulon: Oropetium_20150105_17902 targets
Species: Oropetium thomaeum
Database: PlantRegMap
Method: promoter motif matches that lie in conserved elements or pass the FunTFBS conservation filter

Targets with a functional binding site (FunTFBS) (16):
Oropetium_20150105_02749, Oropetium_20150105_00647, Oropetium_20150105_16237, Oropetium_20150105_04062, Oropetium_20150105_06620, Oropetium_20150105_04594, Oropetium_20150105_27374, Oropetium_20150105_23176, Oropetium_20150105_21921, Oropetium_20150105_04979, Oropetium_20150105_22365, Oropetium_20150105_21336, Oropetium_20150105_14769, Oropetium_20150105_19317, Oropetium_20150105_14470, Oropetium_20150105_09422

Targets with a motif in a conserved element (55):
Oropetium_20150105_00447 Oropetium_20150105_00522 Oropetium_20150105_00996 Oropetium_20150105_01718 Oropetium_20150105_01871 Oropetium_20150105_02046 Oropetium_20150105_02837 Oropetium_20150105_03442 Oropetium_20150105_03566 Oropetium_20150105_03609 Oropetium_20150105_03633 Oropetium_20150105_04150 Oropetium_20150105_04225 Oropetium_20150105_04844 Oropetium_20150105_06004 Oropetium_20150105_07228 Oropetium_20150105_07628 Oropetium_20150105_07809 Oropetium_20150105_08912 Oropetium_20150105_09007 Oropetium_20150105_10090 Oropetium_20150105_10811 Oropetium_20150105_11727 Oropetium_20150105_12128 Oropetium_20150105_13104
Oropetium_20150105_13385 Oropetium_20150105_13838 Oropetium_20150105_13958 Oropetium_20150105_14312 Oropetium_20150105_14436 Oropetium_20150105_15006 Oropetium_20150105_15528 Oropetium_20150105_15716 Oropetium_20150105_15936 Oropetium_20150105_16577 Oropetium_20150105_16578 Oropetium_20150105_17177 Oropetium_20150105_17450 Oropetium_20150105_18738 Oropetium_20150105_18743 Oropetium_20150105_20674 Oropetium_20150105_22429 Oropetium_20150105_22666 Oropetium_20150105_23030 Oropetium_20150105_23098 Oropetium_20150105_23107 Oropetium_20150105_23127 Oropetium_20150105_23388 Oropetium_20150105_24157 Oropetium_20150105_24249
Oropetium_20150105_25588 Oropetium_20150105_26186 Oropetium_20150105_26232 Oropetium_20150105_26896 Oropetium_20150105_28333
